A KEGG organism pathway
Organism: Chromohalobacter canadensis (Prokaryotes > Bacteria > other Gammaproteobacteria > Chromohalobacter)
Projected from a reference pathway through KEGG orthologs, so not all of it need apply to this organism.
Only part of this genome's gene assignments is listed here.

## Interactions and regulation (reference wiring, genes placed by orthology)
- SR908_12230 [nalD] represses expression of SR908_14530 [acrA].
- ampC inhibits beta-Lactam antibiotics.
- beta-Lactam antibiotics inhibits SR908_10555 [mrcA], mrdA, SR908_01885 [ftsI] and SR908_14530 [acrA].
- beta-Lactam antibiotics indirectly activates oppB group (oppB, SR908_05960 [oppA], SR908_05970 [oppC], SR908_05975 [oppF]).
- oppB group indirectly activates nagZ.

## Genes
- nagZ (SR908_01270): beta-N-acetylhexosaminidase [K01207; EC 3.2.1.52]
- ampC (SR908_07135): class C beta-lactamase [K01467; EC 3.5.2.6]
- SR908_14530: efflux RND transporter periplasmic adaptor subunit [K03585]
- SR908_01885: penicillin-binding protein 2 [K03587; EC 3.4.16.4]
- SR908_10555: penicillin-binding protein 1A [K05366; EC 2.4.99.28, 3.4.16.4]
- mrdA (SR908_15100): penicillin-binding protein 2 [K05515; EC 3.4.16.4]
- SR908_05975: oligopeptide transport system ATP-binding protein [K10823, K15583]
- SR908_05960: oligopeptide transport system substrate-binding protein [K15580]
- oppB (SR908_05965): oligopeptide ABC transporter permease OppB [K15581]
- SR908_05970: oligopeptide transport system permease protein [K15582]
- SR908_12230: TetR family transcriptional regulator [K18135]

This pathway is beta-Lactam resistance - Chromohalobacter canadensis.
KEGG pathway ccag01501
Class: Human Diseases > Drug resistance: antimicrobial

The beta-lactam antibiotics are the most widely used group of antibiotics, which exert their effect by interfering with the structural crosslinking of peptidoglycans in bacterial cell walls. Over the past decades, a rapid increase in the number of beta-lactam-resistant clinical isolates is observed. Bacterial resistance to beta-lactam antibiotics can be achieved by any of the following strategies: producing inactivating enzymes called beta-lactamases, altering the beta-lactam targets of penicillin-binding proteins (PBPs), reducing transport of beta-lactams into the periplasmic space via changes in porins, and using the mechanisms for exclusion of beta-lactams by way of efflux pumps. Resistance may result from intrinsic properties of organisms, through gene mutations, and through plasmid- and transposon-specified genes.
